A KEGG organism pathway
Organism: Moschus berezovskii (Chinese forest musk deer) (Eukaryotes > Animals > Mammals > Artiodactyla)
Genes are placed on KEGG's reference pathway by orthology. The organism may not use every step.

[Interactions and regulation (reference wiring, genes placed by orthology)]
  RXFP1 binds GNAO1, GNAS/129561531 [GNAS] and GNAI3/GNAI2/GNAI1.
  GNAO1 inhibits ADCY5.
  GNAO1 binds GNB1 group (GNB1, GNB2, GNB3, GNB5, GNG3, GNG4, GNG14, GNGT1).
  ADCY5 activates 3',5'-Cyclic AMP.
  3',5'-Cyclic AMP activates PRKACB/PRKACA.
  PRKACB/PRKACA activates CREB1 group (CREB1, ATF2, ATF4, CREB3L4, CREB3L2, CREB3L1, CREB3, CREB3L3, CREB5, ATF6B, 129540547 [ATF4]) and NFKBIA by phosphorylation.
  CREB1 group induces expression of VEGFA group (VEGFA, VEGFB, VEGFC, VEGFD).
  NFKBIA dissociates from NFKB1/RELA.
  NFKB1/RELA induces expression of VEGFA group, NOS2 and MMP2/MMP9.
  GNB1 group activates PIK3CB group (PIK3CB, PIK3CD, PIK3R3, PIK3R1, PIK3R2).
  PIK3CB group activates Phosphatidylinositol-3,4,5-trisphosphate.
  PIK3CB group indirectly activates RAF1.
  Phosphatidylinositol-3,4,5-trisphosphate activates AKT2/AKT1/AKT3 and PRKCZ.
  PRKCZ indirectly activates ADCY5.
  AKT2/AKT1/AKT3 activates NOS3 by phosphorylation.
  NOS3 activates Nitric oxide.
  Nitric oxide indirectly induces expression of MMP1/129554918 [MMP1], MMP9, MMP2 and MMP13.
  Nitric oxide inhibits SMAD2.
  SMAD2 induces expression of ACTA2 and COL1A1 group (COL1A1, COL1A2, COL3A1, COL4A4, COL4A3, COL4A2, COL4A1, COL4A6, COL4A5).
  RAF1 activates MAP2K1/MAP2K2 by phosphorylation.
  MAP2K1/MAP2K2 activates MAPK1/MAPK3 by phosphorylation.
  MAPK1/MAPK3 indirectly induces expression of VEGFA group, MMP2/MMP9 and NOS1.
  GNAS/129561531 [GNAS] activates ADCY5.
  GNAS/129561531 [GNAS] binds GNB1 group.
  GNAI3/GNAI2/GNAI1 binds GNB1 group.
  MMP2 activates EDN1.
  MMP9 activates EDN1.
  NOS1 activates Nitric oxide.
  NOS2 activates Nitric oxide.
  TGFB1 activates the complex of TGFBR1 + TGFBR2.
  The complex of TGFBR1 + TGFBR2 activates SMAD2.
  INSL3 activates RXFP2.
  RXFP2 binds GNAO1 and GNAS/129561531 [GNAS].
  GNAO1 inhibits ADCY1 group (ADCY1, ADCY2, ADCY3, ADCY4, ADCY5, ADCY6, ADCY7, ADCY8, ADCY9).
  ADCY1 group activates 3',5'-Cyclic AMP.
  GNAS/129561531 [GNAS] activates ADCY1 group.
  RLN3 activates RXFP3/129550120 [RXFP3].
  RXFP3/129550120 [RXFP3] binds GNAO1, GNAI3/GNAI2/GNAI1 and ARRB2/ARRB1.
  RXFP3/129550120 [RXFP3] indirectly activates EGFR.
  GNB1 group activates PLCB3 group (PLCB3, PLCB4, PLCB1, PLCB2).
  PLCB3 group indirectly activates PRKCA.
  PRKCA indirectly activates NFKBIA.
  PRKCA activates MAP2K4/MAP2K7 and HRAS/KRAS/NRAS.
  HRAS/KRAS/NRAS activates RAF1.
  MAPK1/MAPK3 activates JUN/FOS.
  MAP2K4/MAP2K7 activates MAPK12 group (MAPK12, MAPK11, MAPK13, MAPK14, 129545108 [P38]) and MAPK8/MAPK9/MAPK10 by phosphorylation.
  MAPK8/MAPK9/MAPK10 activates JUN/FOS by phosphorylation.
  MAPK12 group activates JUN/FOS by phosphorylation.
  PIK3CB group activates SRC.
  SRC activates SHC1 group (SHC1, SHC2, SHC3, SHC4).
  SHC1 group activates SOS1/SOS2.
  SOS1/SOS2 activates HRAS/KRAS/NRAS.
  GNAI3/GNAI2/GNAI1 inhibits ADCY1 group.
  EGFR activates GRB2.
  GRB2 activates SHC1 group.
  INSL5 activates RXFP4.
  RXFP4 binds GNAO1, GNAI3/GNAI2/GNAI1 and GNA15.
  GNA15 activates PLCB3 group.
  PLCB3 group activates D-myo-Inositol 1,4,5-trisphosphate and Diacylglycerol.

[Genes]
  PIK3CB (129547146): phosphatidylinositol 4,5-bisphosphate 3-kinase catalytic subunit beta isoform isoform X1 [K00922; EC 2.7.1.153]
  PIK3CD (129551508): phosphatidylinositol 4,5-bisphosphate 3-kinase catalytic subunit delta isoform isoform X1 [K00922; EC 2.7.1.153]
  MMP1 (129554246): interstitial collagenase [K01388; EC 3.4.24.7]
  129554918: LOW QUALITY PROTEIN: interstitial collagenase-like [K01388; EC 3.4.24.7]
  MMP2 (129547097): 72 kDa type IV collagenase [K01398; EC 3.4.24.24]
  MMP9 (129564273): matrix metalloproteinase-9 [K01403; EC 3.4.24.35]
  NFKB1 (129562101): nuclear factor NF-kappa-B p105 subunit isoform X1 [K02580]
  PIK3R3 (129540801): phosphatidylinositol 3-kinase regulatory subunit gamma isoform X1 [K02649]
  PIK3R1 (129553207): phosphatidylinositol 3-kinase regulatory subunit alpha [K02649]
  PIK3R2 (129559156): phosphatidylinositol 3-kinase regulatory subunit beta [K02649]
  PRKCA (129544793): protein kinase C alpha type isoform X1 [K02677; EC 2.7.11.13]
  HRAS (129548597): GTPase HRas isoform X1 [K02833]
  SOS1 (129539931): son of sevenless homolog 1 isoform X1 [K03099]
  SOS2 (129562678): son of sevenless homolog 2 [K03099]
  RXFP1 (129542405): relaxin family peptide receptor 1 [K04306]
  RXFP2 (129556550): relaxin family peptide receptor 2 [K04307]
  PRKACB (129540637): cAMP-dependent protein kinase catalytic subunit beta isoform X1 [K04345; EC 2.7.11.11]
  PRKACA (129558401): cAMP-dependent protein kinase catalytic subunit alpha isoform X1 [K04345; EC 2.7.11.11]
  GNG14 (129558470): putative guanine nucleotide-binding protein G(I)/G(S)/G(O) subunit gamma-14 [K04347]
  EGFR (129548207): epidermal growth factor receptor isoform X1 [K04361; EC 2.7.10.1]
  GRB2 (129544725): growth factor receptor-bound protein 2 [K04364]
  RAF1 (129547721): RAF proto-oncogene serine/threonine-protein kinase isoform X1 [K04366; EC 2.7.11.1]
  MAP2K1 (129562372): dual specificity mitogen-activated protein kinase kinase 1 isoform X1 [K04368; EC 2.7.12.2]
  MAP2K2 (129558523): dual specificity mitogen-activated protein kinase kinase 2 [K04369; EC 2.7.12.2]
  MAPK1 (129542485): mitogen-activated protein kinase 1 [K04371; EC 2.7.11.24]
  MAPK3 (129545501): mitogen-activated protein kinase 3 [K04371; EC 2.7.11.24]
  ATF4 (129536687): cyclic AMP-dependent transcription factor ATF-4 [K04374]
  129540547: LOW QUALITY PROTEIN: cyclic AMP-dependent transcription factor ATF-4-like [K04374]
  FOS (129563123): protein c-Fos [K04379]
  TGFBR2 (129548192): TGF-beta receptor type-2 isoform X1 [K04388; EC 2.7.11.30]
  MAP2K4 (129544045): dual specificity mitogen-activated protein kinase kinase 4 [K04430; EC 2.7.12.2]
  MAP2K7 (129558655): dual specificity mitogen-activated protein kinase kinase 7 isoform X1 [K04431; EC 2.7.12.2]
  ARRB2 (129542477): beta-arrestin-2 isoform X1 [K04439]
  ARRB1 (129554677): beta-arrestin-1 isoform X1 [K04439]
  MAPK8 (129555633): mitogen-activated protein kinase 8 isoform X1 [K04440; EC 2.7.11.24]
  MAPK9 (129559467): mitogen-activated protein kinase 9 isoform X1 [K04440; EC 2.7.11.24]
  MAPK10 (129561625): mitogen-activated protein kinase 10 [K04440; EC 2.7.11.24]
  MAPK12 (129537071): mitogen-activated protein kinase 12 isoform X1 [K04441; EC 2.7.11.24]
  MAPK11 (129537073): mitogen-activated protein kinase 11 isoform X1 [K04441; EC 2.7.11.24]
  MAPK13 (129543604): mitogen-activated protein kinase 13 [K04441; EC 2.7.11.24]
  MAPK14 (129543888): mitogen-activated protein kinase 14 isoform X1 [K04441; EC 2.7.11.24]
  129545108: mitogen-activated protein kinase 14-like [K04441; EC 2.7.11.24]
  JUN (129540610): transcription factor Jun [K04448]
  ATF2 (129537505): cyclic AMP-dependent transcription factor ATF-2 isoform X1 [K04450]
  AKT2 (129546814): RAC-beta serine/threonine-protein kinase [K04456; EC 2.7.11.1]
  AKT1 (129550706): RAC-alpha serine/threonine-protein kinase [K04456; EC 2.7.11.1]
  AKT3 (129551602): RAC-gamma serine/threonine-protein kinase isoform X1 [K04456; EC 2.7.11.1]
  SMAD2 (129549831): mothers against decapentaplegic homolog 2 isoform X1 [K04500]
  GNAO1 (129547086): guanine nucleotide-binding protein G(o) subunit alpha isoform X1 [K04534]
  GNB1 (129551433): guanine nucleotide-binding protein G(I)/G(S)/G(T) subunit beta-1 [K04536]
  GNB2 (129545675): guanine nucleotide-binding protein G(I)/G(S)/G(T) subunit beta-2 [K04537]
  GNB5 (129562435): guanine nucleotide-binding protein subunit beta-5 [K04539]
  GNG3 (129548858): guanine nucleotide-binding protein G(I)/G(S)/G(O) subunit gamma-3 [K04540]
  GNG4 (129555099): guanine nucleotide-binding protein G(I)/G(S)/G(O) subunit gamma-4 [K04541]
  GNGT1 (129552025): guanine nucleotide-binding protein G(T) subunit gamma-T1 isoform X1 [K04548]
  GNAI3 (129541702): guanine nucleotide-binding protein G(i) subunit alpha-3 [K04630]
  GNAI2 (129547858): guanine nucleotide-binding protein G(i) subunit alpha-2 [K04630]
  GNAI1 (129552346): guanine nucleotide-binding protein G(i) subunit alpha-1 [K04630]
  GNAS (129561499): guanine nucleotide-binding protein G(s) subunit alpha isoforms short isoform X1 [K04632]
  129561531: neuroendocrine secretory protein 55 [K04632]
  GNA15 (129558760): guanine nucleotide-binding protein subunit alpha-15 [K04637]
  TGFBR1 (129556858): TGF-beta receptor type-1 isoform X1 [K04674; EC 2.7.11.30]
  NFKBIA (129550521): NF-kappa-B inhibitor alpha [K04734]
  RELA (129548767): transcription factor p65 [K04735]
  VEGFA (129543220): vascular endothelial growth factor A [K05448]
  VEGFC (129549287): vascular endothelial growth factor C [K05449]
  VEGFD (129564310): vascular endothelial growth factor D isoform X1 [K05449]
  SRC (129563285): proto-oncogene tyrosine-protein kinase Src [K05704; EC 2.7.10.2]
  PLCB3 (129548814): 1-phosphatidylinositol 4,5-bisphosphate phosphodiesterase beta-3 isoform X1 [K05858; EC 3.1.4.11]
  PLCB4 (129556526): 1-phosphatidylinositol 4,5-bisphosphate phosphodiesterase beta-4 isoform X1 [K05858; EC 3.1.4.11]
  PLCB1 (129556560): 1-phosphatidylinositol 4,5-bisphosphate phosphodiesterase beta-1 isoform X1 [K05858; EC 3.1.4.11]
  PLCB2 (129563187): 1-phosphatidylinositol 4,5-bisphosphate phosphodiesterase beta-2 isoform X1 [K05858; EC 3.1.4.11]
  CREB1 (129538457): cyclic AMP-responsive element-binding protein 1 isoform X1 [K05870]
  COL1A1 (129544266): collagen alpha-1(I) chain [K06236]
  COL1A2 (129552228): collagen alpha-2(I) chain [K06236]
  COL4A4 (129538374): collagen alpha-4(IV) chain isoform X1 [K06237]
  COL4A3 (129538376): collagen alpha-3(IV) chain isoform X1 [K06237]
  COL4A2 (129556509): collagen alpha-2(IV) chain [K06237]
  COL4A1 (129556510): collagen alpha-1(IV) chain [K06237]
  COL4A6 (129564249): collagen alpha-6(IV) chain isoform X1 [K06237]
  COL4A5 (129564349): collagen alpha-5(IV) chain [K06237]
  SHC1 (129541489): SHC-transforming protein 1 isoform X1 [K06279]
  GNB3 (129536555): guanine nucleotide-binding protein G(I)/G(S)/G(T) subunit beta-3 [K07825]
  KRAS (129537164): GTPase KRas isoform X1 [K07827]
  NRAS (129541808): GTPase NRas [K07828]
  MMP13 (129553536): matrix metalloproteinase-13 (collagenase 3) [K07994; EC 3.4.24.-]
  ADCY1 (129552085): adenylate cyclase type 1 [K08041; EC 4.6.1.1]
  ADCY2 (129553378): adenylate cyclase type 2 [K08042; EC 4.6.1.1]
  ADCY3 (129539229): adenylate cyclase type 3 [K08043; EC 4.6.1.1]
  ADCY4 (129562463): adenylate cyclase type 4 [K08044; EC 4.6.1.1]
  ADCY5 (129536585): adenylate cyclase type 5 [K08045; EC 4.6.1.1]
  ADCY6 (129535859): adenylate cyclase type 6 isoform X1 [K08046; EC 4.6.1.1]
  ADCY7 (129547117): adenylate cyclase type 7 isoform X1 [K08047; EC 4.6.1.1]
  ADCY8 (129560440): adenylate cyclase type 8 [K08048; EC 4.6.1.1]
  ADCY9 (129545325): adenylate cyclase type 9 [K08049; EC 4.6.1.1]
  129550120: relaxin family peptide receptor 3 [K08397]
  RXFP3 (129553065): relaxin family peptide receptor 3 [K08397]
  RXFP4 (129540526): relaxin family peptide receptor 4 [K08398]
  CREB5 (129552502): cyclic AMP-responsive element-binding protein 5 isoform X1 [K09047]
  CREB3L4 (129540564): cyclic AMP-responsive element-binding protein 3-like protein 4 isoform X1 [K09048]
  CREB3L2 (129552685): cyclic AMP-responsive element-binding protein 3-like protein 2 isoform X1 [K09048]
  CREB3L1 (129554794): cyclic AMP-responsive element-binding protein 3-like protein 1 isoform X1 [K09048]
  CREB3 (129556793): cyclic AMP-responsive element-binding protein 3 isoform X1 [K09048]
  CREB3L3 (129559023): cyclic AMP-responsive element-binding protein 3-like protein 3 [K09048]
  ATF6B (129543841): cyclic AMP-dependent transcription factor ATF-6 beta [K09049]
  ACTA2 (129555566): actin, aortic smooth muscle [K12313]
  NOS1 (129542907): nitric oxide synthase, brain isoform X1 [K13240; EC 1.14.13.39]
  NOS2 (129540556): nitric oxide synthase, inducible isoform X1 [K13241; EC 1.14.13.39]
  NOS3 (129552779): nitric oxide synthase, endothelial [K13242; EC 1.14.13.39]
  TGFB1 (129546785): transforming growth factor beta-1 proprotein isoform X1 [K13375]
  EDN1 (129543632): endothelin-1 [K16366]
  VEGFB (129548822): vascular endothelial growth factor B isoform X1 [K16858]
  SHC2 (129558379): SHC-transforming protein 2 [K17447]
  SHC3 (129557186): SHC-transforming protein 3 [K17448]
  SHC4 (129562932): SHC-transforming protein 4 [K17449]
  PRKCZ (129551440): protein kinase C zeta type isoform X1 [K18952; EC 2.7.11.13]
  COL3A1 (129537787): collagen type III alpha [K19720]
  INSL3 (129559477): insulin-like 3 [K21999]
  RLN3 (129558574): relaxin 3 [K22000]
  INSL5 (129540574): insulin-like 5 [K22001]

Name of this pathway: Relaxin signaling pathway - Moschus berezovskii (Chinese forest musk deer)
KEGG pathway mbez04926
Class: Organismal Systems > Endocrine system
